Organism: Limibacillus halophilus. Proteins placed by automatic annotation (unreviewed entries).

Member: dTDP-4-dehydrorhamnose 3,5-epimerase (EC 5.1.3.13). Genes: FHR98_000967 (A0A839SUN1)
  dTDP-4-dehydro-6-deoxy-alpha-D-glucose = dTDP-4-dehydro-beta-L-rhamnose [RHEA:16969]
Member: dTDP-4-dehydrorhamnose reductase (EC 1.1.1.133). Genes: FHR98_000965 (A0A839SUR9)
  dTDP-beta-L-rhamnose + NADP(+) = dTDP-4-dehydro-beta-L-rhamnose + NADPH + H(+) [RHEA:21796]

Pathway: dTDP-L-rhamnose biosynthesis (carbohydrate biosynthesis) in Limibacillus halophilus.
